Malonyl-CoA biosynthesis in Providencia stuartii

Class: Lipid metabolism. Proteins placed by automatic annotation (unreviewed entries).

Sub-pathway: malonyl-CoA from acetyl-CoA
Step 1 of 1: biotin carboxylase (EC 6.3.4.14). Genes: A3Q29_06295 (A0A1S1HN71)
  N(6)-biotinyl-L-lysyl-[protein] + hydrogencarbonate + ATP = N(6)-carboxybiotinyl-L-lysyl-[protein] + ADP + phosphate + H(+) [RHEA:13501]
Step 1 of 1: acetyl-CoA carboxytransferase (EC 2.1.3.15). Genes: accD (A3Q29_07385, A0A1S1HPB1), accA (A3Q29_17830, A0A1S1HSM6)
  N(6)-carboxybiotinyl-L-lysyl-[protein] + acetyl-CoA = N(6)-biotinyl-L-lysyl-[protein] + malonyl-CoA [RHEA:54728]
